Organism: Branchiibius hedensis. Proteins placed by automatic annotation (unreviewed entries).

Sub-pathway: 1,4-dihydroxy-2-naphthoate from chorismate
Step 2 of 7: 2-succinyl-5-enolpyruvyl-6-hydroxy-3-cyclohexene-1-carboxylic-acid synthase (EC 2.2.1.9). Genes: menD (SAMN04489750_0152, A0A2Y8ZNE5)
  isochorismate + 2-oxoglutarate + H(+) = 5-enolpyruvoyl-6-hydroxy-2-succinyl-cyclohex-3-ene-1-carboxylate + CO2 [RHEA:25593]
Step 4 of 7: o-succinylbenzoate synthase (EC 4.2.1.113). Genes: menC (SAMN04489750_0136, A0A2Y8ZKD7)
  (1R,6R)-6-hydroxy-2-succinyl-cyclohexa-2,4-diene-1-carboxylate = 2-succinylbenzoate + H2O [RHEA:10196]
Step 6 of 7: 1,4-dihydroxy-2-naphthoyl-CoA synthase (EC 4.1.3.36). Genes: menB (SAMN04489750_0137, A0A2Y9BST4)
  2-succinylbenzoyl-CoA + H(+) = 1,4-dihydroxy-2-naphthoyl-CoA + H2O [RHEA:26562]

Pathway: 1,4-dihydroxy-2-naphthoate biosynthesis (quinol/quinone metabolism) in Branchiibius hedensis.
